Organism: Streptomyces formicae. Proteins placed by automatic annotation (unreviewed entries).

Sub-pathway: FMN from riboflavin (ATP route)
Step 1 of 1: riboflavin kinase (EC 2.7.1.26); FAD synthase (EC 2.7.7.2). Genes: KY5_5856 (A0A291QHB0)
  riboflavin + ATP = FMN + ADP + H(+) [RHEA:14357]
  FMN + ATP + H(+) = FAD + diphosphate [RHEA:17237]

Pathway: FMN biosynthesis (cofactor biosynthesis) in Streptomyces formicae.
